Organism: Aquipluma nitroreducens. Proteins placed by automatic annotation (unreviewed entries).

Sub-pathway: D-ribose 5-phosphate from beta-D-ribopyranose
Step 2 of 2: ribokinase (EC 2.7.1.15). Genes: rbsK (AQPE_3871, A0A5K7SDN3)
  D-ribose + ATP = D-ribose 5-phosphate + ADP + H(+) [RHEA:13697]

Pathway: D-ribose degradation (carbohydrate metabolism) in Aquipluma nitroreducens.
